UDP-alpha-D-glucuronate biosynthesis in Rubripirellula lacrimiformis

Class: Nucleotide-sugar biosynthesis. Proteins placed by automatic annotation (unreviewed entries).

Sub-pathway: UDP-alpha-D-glucuronate from UDP-alpha-D-glucose
Step 1 of 1: UDP-glucose 6-dehydrogenase (EC 1.1.1.22). Genes: tuaD (K227x_44850, A0A517NG69)
  UDP-alpha-D-glucose + 2 NAD(+) + H2O = UDP-alpha-D-glucuronate + 2 NADH + 3 H(+) [RHEA:23596]
